Organism: Methanospirillum purgamenti. Proteins placed by automatic annotation (unreviewed entries).

Sub-pathway: chorismate from D-erythrose 4-phosphate and phosphoenolpyruvate
Step 3 of 7: 3-dehydroquinate dehydratase (EC 4.2.1.10). Genes: aroD (KHC33_08795, A0A8E7AXU9)
  3-dehydroquinate = 3-dehydroshikimate + H2O [RHEA:21096]
Step 4 of 7: shikimate dehydrogenase (NADP(+)) (EC 1.1.1.25); shikimate kinase (EC 2.7.1.71). Genes: aroE (KHC33_11795, A0A8E7AZE5)
  shikimate + NADP(+) = 3-dehydroshikimate + NADPH + H(+) [RHEA:17737]
  shikimate + ATP = 3-phosphoshikimate + ADP + H(+) [RHEA:13121]
Step 6 of 7: 3-phosphoshikimate 1-carboxyvinyltransferase (EC 2.5.1.19). Genes: aroA (KHC33_11790, A0A8E7AZ07)
  3-phosphoshikimate + phosphoenolpyruvate = 5-O-(1-carboxyvinyl)-3-phosphoshikimate + phosphate [RHEA:21256]
Step 7 of 7: chorismate synthase (EC 4.2.3.5). Genes: aroC (KHC33_11800, A0A8E7AWG9)
  5-O-(1-carboxyvinyl)-3-phosphoshikimate = chorismate + phosphate [RHEA:21020]

Pathway: chorismate biosynthesis (metabolic intermediate biosynthesis) in Methanospirillum purgamenti.
